Arginine and proline metabolism in Marinitoga hydrogenitolerans DSM 16785
Subsystem of EMBL GEMs Marinitoga hydrogenitolerans DSM 16785, a genome-scale metabolic model of Marinitoga hydrogenitolerans DSM 16785. It holds 20 reactions and 12 genes.
The model file names no subsystems; reactions are grouped by the subsystem or pathway that their identifiers have in BiGG, VMH, KEGG or MetaCyc, so a group may be only a fragment of its pathway.

reaction | equation | compartment | EC | gene rule | PMID
ACODA: Acetylornithine deacetylase | N2-Acetyl-L-ornithine + H2O -> Acetate + Ornithine | cytosol | 3.5.1.16 | WP_084670783.1 | -
OCBT: Ornithine carbamoyltransferase | Carbamoyl phosphate + Ornithine <-> L-Citrulline + H+ + Phosphate | cytosol | 2.1.3.3 | WP_072865442.1 or WP_072865915.1 | -
ORNDC: Ornithine Decarboxylase | H+ + Ornithine -> CO2 + Putrescine | cytosol | 4.1.1.17 | WP_072863714.1 | -
SPMS: Spermidine synthase | S-Adenosylmethioninamine + Putrescine -> 5-Methylthioadenosine + H+ + Spermidine | cytosol | 2.5.1.16 | WP_072862673.1 | -
MTAP: 5  methylthioadenosine phosphorylase | 5-Methylthioadenosine + Phosphate -> Adenine + 5-Methylthio-5-deoxy-D-ribose 1-phosphate | cytosol | 2.4.2.28 | - | -
MTRI: 5-methylthioribose-1-phosphate isomerase | 5-Methylthio-5-deoxy-D-ribose 1-phosphate <-> 5-Methylthio-5-deoxy-D-ribulose 1-phosphate | cytosol | 5.3.1.23 | WP_072865978.1 | -
MDRPD: 5-Methylthio-5-deoxy-D-ribulose 1-phosphate dehydratase | 5-Methylthio-5-deoxy-D-ribulose 1-phosphate -> H2O + 2,3-diketo-5-methylthio-1-phosphopentane | cytosol | 4.2.1.109 | - | -
DKMPPD3: 2,3-diketo-5-methylthio-1-phosphopentane degradation reaction | 3 H2O + 2 Nicotinamide adenine dinucleotide + 2,3-diketo-5-methylthio-1-phosphopentane -> Formate + 4 H+ + 2 Nicotinamide adenine dinucleotide - reduced + Phosphate + 2-keto-4-methylthiobutyrate | cytosol | - | - | -
ORNTA: Ornithine transaminase | 2-Oxoglutarate + Ornithine -> L-Glutamate + L-Glutamate 5-semialdehyde | cytosol | 2.6.1.13 | WP_072864528.1 | -
G5SADs: L-glutamate 5-semialdehyde dehydratase (spontaneous) | L-Glutamate 5-semialdehyde -> 1-Pyrroline-5-carboxylate + H+ + H2O | cytosol | - | none (spontaneous) | -
P5CD: 1-pyrroline-5-carboxylate dehydrogenase | 1-Pyrroline-5-carboxylate + 2 H2O + Nicotinamide adenine dinucleotide -> L-Glutamate + H+ + Nicotinamide adenine dinucleotide - reduced | cytosol | 1.5.1.12 | WP_072865062.1 | -
ACGS: N-acetylglutamate synthase | Acetyl-CoA + L-Glutamate -> N-Acetyl-L-glutamate + Coenzyme A + H+ | cytosol | 2.3.1.1 | - | -
ACGK: Acetylglutamate kinase | N-Acetyl-L-glutamate + ATP -> N-Acetyl-L-glutamyl 5-phosphate + ADP | cytosol | 2.7.2.8 | - | -
AGPR: N-acetyl-g-glutamyl-phosphate reductase | N-Acetyl-L-glutamate 5-semialdehyde + Nicotinamide adenine dinucleotide phosphate + Phosphate <-> N-Acetyl-L-glutamyl 5-phosphate + H+ + Nicotinamide adenine dinucleotide phosphate - reduced | cytosol | 1.2.1.38 | - | -
ACOTA: Acetylornithine transaminase | N2-Acetyl-L-ornithine + 2-Oxoglutarate <-> N-Acetyl-L-glutamate 5-semialdehyde + L-Glutamate | cytosol | 2.6.1.11 | WP_072864528.1 | -
NACODA: N-acetylornithine deacetylase | N-Acetyl-L-glutamate 5-semialdehyde + H2O -> Acetate + L-Glutamate 5-semialdehyde | cytosol | - | WP_084670783.1 | -
GLU5K: Glutamate 5-kinase | ATP + L-Glutamate -> ADP + L-Glutamate 5-phosphate | cytosol | 2.7.2.11 | WP_072864816.1 | -
G5SD: Glutamate-5-semialdehyde dehydrogenase | L-Glutamate 5-phosphate + H+ + Nicotinamide adenine dinucleotide phosphate - reduced -> L-Glutamate 5-semialdehyde + Nicotinamide adenine dinucleotide phosphate + Phosphate | cytosol | 1.2.1.41 | WP_072864814.1 | -
P5CR: Pyrroline-5-carboxylate reductase | 1-Pyrroline-5-carboxylate + 2 H+ + Nicotinamide adenine dinucleotide phosphate - reduced -> Nicotinamide adenine dinucleotide phosphate + L-Proline | cytosol | 1.5.1.2 | WP_084670738.1 | -
ADMDC: Adenosylmethionine decarboxylase | S-Adenosyl-L-methionine + H+ -> S-Adenosylmethioninamine + CO2 | cytosol | 4.1.1.50 | WP_072862671.1 | -

Genes: WP_084670783.1, WP_072864528.1, WP_072862671.1, WP_072864814.1, WP_072864816.1, WP_072865978.1, WP_072865442.1, WP_072865915.1, WP_072863714.1, WP_072865062.1, WP_084670738.1, WP_072862673.1